Pathway: Alanine, aspartate and glutamate metabolism - Capra hircus (goat)
KEGG pathway chx00250
Organism: Capra hircus (goat) (Eukaryotes > Animals > Mammals > Artiodactyla)
The steps and any description are KEGG's general ones. This genome's genes are matched to them by orthology.
Class: Metabolism > Amino acid metabolism

[GABA (gamma-Aminobutyrate) shunt (module M00027, complete in this genome)]
Step 1: L-Glutamate => 4-Aminobutanoate. L-Glutamate <=> 4-Aminobutanoate + CO2 (R00261, EC 4.1.1.15). Catalysed by glutamate decarboxylase: 102176752, GAD2 (102178638), GAD1 (102190646).
Step 2: 4-Aminobutanoate <=> Succinate semialdehyde. 4-Aminobutanoate + 2-Oxoglutarate <=> Succinate semialdehyde + L-Glutamate (R01648, EC 2.6.1.19). Catalysed by 4-aminobutyrate aminotransferase / (S)-3-amino-2-methylpropionate transaminase: ABAT (100861058).
Step 3: Succinate semialdehyde => Succinate. Succinate semialdehyde + NAD+ + H2O <=> Succinate + NADH + H+ (R00713, EC 1.2.1.24). Catalysed by succinate-semialdehyde dehydrogenase: ALDH5A1 (102169437).

[Further reactions]
* L-Glutamate <=> Ammonia + 2-Oxoglutarate. L-Glutamate + NAD+ + H2O <=> 2-Oxoglutarate + Ammonia + NADH + H+ (R00243, EC 1.4.1.3). Catalysed by glutamate dehydrogenase (NAD(P)+): GLUD1 (102173716).
* L-Glutamate <=> Ammonia + 2-Oxoglutarate. L-Glutamate + NADP+ + H2O <=> 2-Oxoglutarate + Ammonia + NADPH + H+ (R00248, EC 1.4.1.3). Catalysed by glutamate dehydrogenase (NAD(P)+): GLUD1.
* L-Glutamate => L-Glutamine. ATP + L-Glutamate + Ammonia <=> ADP + Orthophosphate + L-Glutamine (R00253, EC 6.3.1.2). Catalysed by glutamine synthetase: GLUL (102191069).
* L-Glutamine => Ammonia + L-Glutamate. L-Glutamine + H2O <=> L-Glutamate + Ammonia (R00256, EC 3.5.1.2, 6.3.5.5). Catalysed by glutaminase: GLS2 (102188116), GLS (102188907); carbamoyl-phosphate synthase / aspartate carbamoyltransferase / dihydroorotase: CAD (102179779).
* Ammonia => Carbamoyl phosphate. 2 ATP + Ammonia + CO2 + H2O <=> 2 ADP + Orthophosphate + Carbamoyl phosphate (R00149, EC 6.3.4.16). Catalysed by carbamoyl-phosphate synthase (ammonia): CPS1 (102179612).
* L-Glutamine => Carbamoyl phosphate. 2 ATP + L-Glutamine + HCO3- + H2O <=> 2 ADP + Orthophosphate + L-Glutamate + Carbamoyl phosphate (R00575, EC 6.3.5.5). Catalysed by carbamoyl-phosphate synthase / aspartate carbamoyltransferase / dihydroorotase: CAD.
* 2-Oxoglutaramate => 2-Oxoglutarate. 2-Oxoglutaramate + H2O <=> 2-Oxoglutarate + Ammonia (R00269, EC 3.5.1.3). Catalysed by omega-amidase: NIT2 (102178306).
* L-Glutamine => D-Glucosamine 6-phosphate. L-Glutamine + D-Fructose 6-phosphate <=> L-Glutamate + D-Glucosamine 6-phosphate (R00768, EC 2.6.1.16). Catalysed by glutamine---fructose-6-phosphate transaminase (isomerizing): GFPT2 (102170134), GFPT1 (102175034).
* L-Glutamine => 5-Phosphoribosylamine. 5-Phosphoribosylamine + Diphosphate + L-Glutamate <=> L-Glutamine + 5-Phospho-alpha-D-ribose 1-diphosphate + H2O (R01072, EC 2.4.2.14). Catalysed by amidophosphoribosyltransferase: PPAT (108636226).
* (S)-1-Pyrroline-5-carboxylate <=> L-Glutamate. (S)-1-Pyrroline-5-carboxylate + NAD+ + 2 H2O <=> L-Glutamate + NADH + H+ (R00707, EC 1.2.1.88). Catalysed by 1-pyrroline-5-carboxylate dehydrogenase: ALDH4A1 (102171672).
* (S)-1-Pyrroline-5-carboxylate <=> L-Glutamate. (S)-1-Pyrroline-5-carboxylate + NADP+ + 2 H2O <=> L-Glutamate + NADPH + H+ (R00708, EC 1.2.1.88). Catalysed by 1-pyrroline-5-carboxylate dehydrogenase: ALDH4A1.
* Citrate => beta-Citryl-L-glutamate. ATP + Citrate + L-Glutamate <=> ADP + Orthophosphate + beta-Citryl-L-glutamate (R10677, EC 6.3.1.17). Catalysed by beta-citrylglutamate/N-acetylaspartylglutamate synthase: RIMKLB (102176861).
* L-Alanine <=> Pyruvate. L-Alanine + 2-Oxoglutarate <=> Pyruvate + L-Glutamate (R00258, EC 2.6.1.2). Catalysed by alanine transaminase: GPT2 (102173681), GPT (102175221).
* L-Alanine => Pyruvate. L-Alanine + Glyoxylate <=> Pyruvate + Glycine (R00369, EC 2.6.1.44). Catalysed by alanine-glyoxylate transaminase / (R)-3-amino-2-methylpropionate-pyruvate transaminase: AGXT2 (102176828); alanine-glyoxylate transaminase / serine-glyoxylate transaminase / serine-pyruvate transaminase: AGXT (102187185).
* 2-Oxosuccinamate => Oxaloacetate. 2-Oxosuccinamate + H2O <=> Oxaloacetate + Ammonia (R00348, EC 3.5.1.3). Catalysed by omega-amidase: NIT2.
* L-Aspartate <=> Oxaloacetate. L-Aspartate + 2-Oxoglutarate <=> Oxaloacetate + L-Glutamate (R00355, EC 2.6.1.1). Catalysed by aspartate aminotransferase, cytoplasmic: GOT1 (100861063), GOT1L1 (102186370); aspartate aminotransferase, mitochondrial: GOT2 (102168850).
* L-Aspartate => Oxaloacetate. L-Aspartate + H2O + Oxygen <=> Oxaloacetate + Ammonia + Hydrogen peroxide (R00357, EC 1.4.3.2). Catalysed by L-amino-acid oxidase: 102183203, IL4I1 (102186899).
* D-Aspartate => Oxaloacetate. D-Aspartate + H2O + Oxygen <=> Oxaloacetate + Ammonia + Hydrogen peroxide (R00359, EC 1.4.3.1). Catalysed by D-aspartate oxidase: DDO (102182791).
* L-Asparagine => L-Aspartate. L-Asparagine + H2O <=> L-Aspartate + Ammonia (R00485, EC 3.5.1.1). Catalysed by L-asparaginase / beta-aspartyl-peptidase: ASRGL1 (102180733).
* L-Aspartate => N-Acetyl-L-aspartate. Acetyl-CoA + L-Aspartate <=> CoA + N-Acetyl-L-aspartate (R00487, EC 2.3.1.17). Catalysed by aspartate N-acetyltransferase: ASPNAT (108636240).
* N-Acetyl-L-aspartate => L-Aspartate. N-Acetyl-L-aspartate + H2O <=> Acetate + L-Aspartate (R00488, EC 3.5.1.15). Catalysed by aspartoacylase: ASPA (102186241).
* L-Aspartate <=> L-Asparagine. ATP + L-Aspartate + L-Glutamine + H2O <=> AMP + Diphosphate + L-Asparagine + L-Glutamate (R00578, EC 6.3.5.4). Catalysed by asparagine synthase (glutamine-hydrolysing): ASNS (102168601).
* L-Aspartate => N6-(1,2-Dicarboxyethyl)-AMP. GTP + IMP + L-Aspartate <=> GDP + Orthophosphate + N6-(1,2-Dicarboxyethyl)-AMP (R01135, EC 6.3.4.4). Catalysed by adenylosuccinate synthase: ADSS2 (102172742), ADSS1 (102185692), 108636726, 108637591.
* N6-(1,2-Dicarboxyethyl)-AMP => Fumarate. N6-(1,2-Dicarboxyethyl)-AMP <=> Fumarate + AMP (R01083, EC 4.3.2.2). Catalysed by adenylosuccinate lyase: ADSL (102186940).
* L-Aspartate => N-Carbamoyl-L-aspartate. Carbamoyl phosphate + L-Aspartate <=> Orthophosphate + N-Carbamoyl-L-aspartate (R01397, EC 2.1.3.2). Catalysed by carbamoyl-phosphate synthase / aspartate carbamoyltransferase / dihydroorotase: CAD.
* L-Aspartate => N-(L-Arginino)succinate. ATP + L-Citrulline + L-Aspartate <=> AMP + Diphosphate + N-(L-Arginino)succinate (R01954, EC 6.3.4.5). Catalysed by argininosuccinate synthase: ASS1 (100860879).
* N-(L-Arginino)succinate => Fumarate. N-(L-Arginino)succinate <=> Fumarate + L-Arginine (R01086, EC 4.3.2.1). Catalysed by argininosuccinate lyase: ASL (100860854).
* N-Acetyl-L-aspartate => N-Acetylaspartylglutamate. ATP + N-Acetyl-L-aspartate + L-Glutamate <=> ADP + Orthophosphate + N-Acetylaspartylglutamate (R10678, EC 6.3.2.41, 6.3.2.42). Catalysed by beta-citrylglutamate/N-acetylaspartylglutamate synthase: RIMKLB; N-acetylaspartylglutamate/N-acetylaspartylglutamylglutamate synthase: RIMKLA (102179728).
* N-Acetylaspartylglutamate => N-Acetyl-L-aspartate. N-Acetylaspartylglutamate + H2O <=> N-Acetyl-L-aspartate + L-Glutamate (R10687, EC 3.4.17.21). Catalysed by glutamate carboxypeptidase II (folate hydrolase 1): FOLH1B (102190665).
* N-Acetylaspartylglutamate => N-Acetylaspartylglutamylglutamate. ATP + N-Acetylaspartylglutamate + L-Glutamate <=> ADP + Orthophosphate + N-Acetylaspartylglutamylglutamate (R10693, EC 6.3.2.42). Catalysed by N-acetylaspartylglutamate/N-acetylaspartylglutamylglutamate synthase: RIMKLA.
* N-Acetylaspartylglutamylglutamate => N-Acetylaspartylglutamate. N-Acetylaspartylglutamylglutamate + H2O <=> N-Acetylaspartylglutamate + L-Glutamate (R10688, EC 3.4.17.21). Catalysed by glutamate carboxypeptidase II (folate hydrolase 1): FOLH1B.

[Modules complete in this genome]
* GABA (gamma-Aminobutyrate) shunt (M00027)
